Chorismate biosynthesis in Oryzihumus leptocrescens

Class: Metabolic intermediate biosynthesis. Proteins placed by automatic annotation (unreviewed entries).

Sub-pathway: chorismate from D-erythrose 4-phosphate and phosphoenolpyruvate
Step 1 of 7: 3-deoxy-7-phosphoheptulonate synthase (EC 2.5.1.54). Genes: FB474_1938 (A0A542ZJM6)
  D-erythrose 4-phosphate + phosphoenolpyruvate + H2O = 7-phospho-2-dehydro-3-deoxy-D-arabino-heptonate + phosphate [RHEA:14717]
Step 2 of 7: 3-dehydroquinate synthase (EC 4.2.3.4). Genes: aroB (FB474_2164, A0A542ZK85)
  7-phospho-2-dehydro-3-deoxy-D-arabino-heptonate = 3-dehydroquinate + phosphate [RHEA:21968]
Step 3 of 7: 3-dehydroquinate dehydratase (EC 4.2.1.10). Genes: aroQ (FB474_2163, A0A542ZK99)
  3-dehydroquinate = 3-dehydroshikimate + H2O [RHEA:21096]
Step 5 of 7: shikimate kinase (EC 2.7.1.71). Genes: aroK (FB474_2165, A0A542ZKE8)
  shikimate + ATP = 3-phosphoshikimate + ADP + H(+) [RHEA:13121]
Step 6 of 7: 3-phosphoshikimate 1-carboxyvinyltransferase (EC 2.5.1.19). Genes: aroA (FB474_2791, A0A542ZLZ7)
  3-phosphoshikimate + phosphoenolpyruvate = 5-O-(1-carboxyvinyl)-3-phosphoshikimate + phosphate [RHEA:21256]
Step 7 of 7: chorismate synthase (EC 4.2.3.5). Genes: aroC (FB474_2166, A0A542ZKE7)
  5-O-(1-carboxyvinyl)-3-phosphoshikimate = chorismate + phosphate [RHEA:21020]
